Organism: Triticum aestivum
Source: MapMan bin assignment (PLAZA 5.0)

Genes assigned to this bin (3):
- LOC123078576 (centromere protein C)
- LOC543165 (centromere protein C)
- LOC123061503 (centromere protein C)

MapMan bin: Cell cycle organisation > mitosis and meiosis > chromosome segregation > kinetochore proteins > kinetochore assembly protein (CENP-C)
Identifier: 13.3.2.3.1
Parent bin: Cell cycle organisation > mitosis and meiosis > chromosome segregation > kinetochore proteins
